Organism: Trochodendron aralioides
Source: MapMan bin assignment (PLAZA 5.0)

Genes assigned to this bin (2):
- TAR369G0180
- TAR626G0166

MapMan bin: Cell cycle organisation > mitosis and meiosis > metaphase to anaphase transition > Anaphase-Promoting Complex/Cyclosome (APC/C)-dependent ubiquitination > APC/C E3 ubiquitin protein ligase complex > platform subcomplex > component APC4
Identifier: 13.3.3.1.1.1.2
Parent bin: Cell cycle organisation > mitosis and meiosis > metaphase to anaphase transition > Anaphase-Promoting Complex/Cyclosome (APC/C)-dependent ubiquitination > APC/C E3 ubiquitin protein ligase complex > platform subcomplex
